Organism: Murinocardiopsis flavida. Proteins placed by automatic annotation (unreviewed entries).

Other members. Genes: lspA (CLV63_11996, A0A2P8D3M0)

Pathway: lipoprotein biosynthesis (signal peptide cleavage) (protein modification) in Murinocardiopsis flavida.
